purine nucleotides degradation I (plants)

Organism: Thellungiella parvula
Source: TparvulaCyc enzyme list, placed on PMN pathways by enzyme name (computationally predicted pathway/genome database)

Identifier: PWY-5044
Synonyms: purine nucleotide catabolism (aerobic)
Pathway class: Purine Nucleotide Degradation
Sub-pathways: superpathway of guanosine nucleotides degradation (plants); adenosine nucleotides degradation I
Linked pathways: urate -> urate conversion to allantoin I
Evidence in the reference record: curator inference

Summary (from the reference record of this pathway):
In most plants, purine nucleotides are completely degraded to CO2 and ammonia via the ureides (S)-(+)-allantoin and allantoate. This degradation proceeds via the intermediates xanthine and urate. The initial step of AMP degradation is the conversion of AMP to IMP, which is converted to xanthine in two alternative routes, via xanthosine or hypoxanthine. The initial step of GMP degradation is the conversion of GMP to guanosine, which is also degraded to xanthine in two ways, via guanine or xanthosine. Studies in tea leaves and cultured Catharanthus roseus cells showed that guanosine deaminase activity was much higher than that of guanine deaminase. It indicates the degradation pathway of GMP via xanthosine is likely to be the major route. Xanthine is then converted to urate by xanthine dehydrogenase [PMID 14726515]. The product of this pathway, urate, is converted to to (S)-(+)-allantoin as described in urate degradation to allantoin I. The plant pathway is very similar to that found in mammals. However, mammals do not have the enzyme guanosine deaminase (EC 3.5.4.15) [PMID 14725335] (see purine nucleotides degradation II (aerobic)).

Reactions in order:
[guanosine nucleotides degradation II]
1. GMP + H2O => guanosine + phosphate (EC 3.1.3.5; RXN-7609)
   no enzyme is linked to this step in the database
2. guanosine + H2O => D-ribofuranose + guanine (EC 3.2.2.1; RXN0-366)
   no enzyme is linked to this step in the database
3. H+ + H2O + guanine => xanthine + ammonium (EC 3.5.4.3; GUANINE-DEAMINASE-RXN)
   enzyme: guanine deaminase, encoded by TP2G20270, TP3G04150
4. xanthine + NAD+ + H2O <=> urate + NADH + H+ (EC 1.17.1.4; RXN0-901)
   enzyme: xanthine:NAD+ oxidoreductase, encoded by TP7G32650
[guanosine nucleotides degradation I]
5. H+ + H2O + guanosine => ammonium + xanthosine (EC 3.5.4.15; GUANOSINE-DEAMINASE-RXN)
   no enzyme is linked to this step in the database
   follows step 1
6. xanthosine + H2O => D-ribofuranose + xanthine (EC 3.2.2.1; RXN0-363)
   no enzyme is linked to this step in the database
[adenosine nucleotides degradation I]
7. H+ + AMP + H2O => IMP + ammonium (EC 3.5.4.17, 3.5.4.6; AMP-DEAMINASE-RXN)
   enzyme: AMP deaminase, encoded by TP4G20560
8. IMP + H2O + NAD+ <=> XMP + NADH + H+ (EC 1.1.1.205; IMP-DEHYDROG-RXN)
   enzyme: inosine 5'-monophosphate dehydrogenase, encoded by TP1G14530, TP5G34520
9. XMP + H2O => xanthosine + phosphate (EC 3.1.3.5; XMPXAN-RXN)
   no enzyme is linked to this step in the database
10. IMP + H2O => inosine + phosphate (EC 3.1.3.99, 3.1.3.5; RXN-7607)
   no enzyme is linked to this step in the database
   follows step 7
11. inosine + H2O => D-ribofuranose + hypoxanthine (EC 3.2.2.2; INOSINE-NUCLEOSIDASE-RXN)
   enzyme: inosine nucleosidase, encoded by TP6G25500, TP6G25510, TP4G18550, TP1G04470
12. hypoxanthine + NAD+ + H2O => xanthine + NADH + H+ (EC 1.17.1.4; RXN-7682)
   enzyme: hypoxanthine hydroxylase, encoded by TP7G32650

Genes (10): TP2G20270, TP3G04150, TP7G32650, TP4G20560, TP1G14530, TP5G34520, TP6G25500, TP6G25510, TP4G18550, TP1G04470
